Organism: Bos taurus
Category: Protein Pathway / Immunological; Gene Regulatory; Cytokine Signaling; Cytoskeletal Signaling; Kinase Signaling; Cellular Response

Summary:
Lysophosphatidic acid (LPA) is a water-soluble phospholipid derivative and a potent signalling molecule that binds to six known lysophosphatidic acid receptors (LPARs), named LPA1-LPA6. All six receptors belong to the G protein-coupled receptor (GPCR) superfamily which initiates intracellular signalling cascades via four G protein classes differentiated by their α subunit type: Gαs, Gαi/o, Gαq/11, Gα12/13. GPCRs mediate a wide range of biological processes, including cell survival, proliferation, migration, and differentiation, vascular regulation, and cytokine release. Due to LPA's physiological importance, abnormal LPA signalling likely contributes to the pathophysiology of many diseases. LPA biosynthesis proceeds through two major pathways: (1) the conversion of lysophospholipids (e.g. LPC, LPE, LPS) into LPA via autotaxin (ATX/Enpp2) and (2) the conversion of phosphatidic acid (PA) into LPA via phospholipase A1 or A2 (PLA1/PLA2). The binding of LPA to an LPAR allosterically activates the heterotrimeric G protein by exchanging GDP for GTP at the G protein's alpha subunit. This results in the dissociation of a Gα-GTP monomer and a Gβγ dimer from the receptor which allows both complexes to begin signalling cascades via downstream effectors. LPA1 signalling has been implicated in important processes such as cell survival, proliferation, adhesion, migration, immune function, and myelination. This receptor can couple with the G proteins Gαi/o, Gαq/11, and Gα12/13. The Gαi/o subunit inhibits the enzyme adenylyl cyclase (AC) which catalyzes the production of the important secondary messenger 3',5'-cyclic AMP (cAMP) from adenosine triphosphate (ATP). Other downstream effectors of Gαi/o include the MAPK/ERK pathway, the PI3K/Akt pathway, and P13K/Rac signalling. The Gαq/11 subunit activates phospholipase C (PLC) which cleaves the membrane lipid phosphatidylinositol 4,5-bisphosphate (PIP2) into the secondary messengers inositol 1,4,5-trisphosphate (IP3) and diacylglycerol (DAG). IP3 diffuses through the cytoplasm to the ER and binds to the inositol 1,4,5-trisphosphate (Ins3P) receptor, releasing calcium from the endoplasmic reticulum into the cytoplasm. Both calcium and DAG activate the kinase activity of protein kinase C beta (PKC). Among many other functions, PKC activates NF-κB. This leads to increased antigen presentation and increased expression of pro-inflammatory cytokines, cell adhesion molecules, and chemotactic factors. The Gα12/13 subunit regulates cell motility and cytoskeletal remodelling by activating the Rho/ROCK and Rho/SRF pathways.

Reactions:
1. Transport: Calcium [Endoplasmic Reticulum] => Calcium [Cytoplasm]; transporter: Inositol 1,4,5-trisphosphate receptor type 1 (ITPR1)
2. Lysophosphatidic acid receptor 1 (Bos taurus)_Gα_Guanosine diphosphate_Gβγ (Bos taurus) (GNG2, GNB1) => Gβγ (GNG2, GNB1) + Lysophosphatidic acid_Lysophosphatidic acid receptor 1 (Bos taurus) + Guanosine triphosphate_Gα; in Cell Membrane
3. Adenosine triphosphate => cAMP + Pyrophosphate; catalysed by Adenylate cyclase type 1 (ADCY1); EC 4.6.1.1; in Cytoplasm
4. Water + phosphatidylinositol 4,5-bisphosphate => 1,2-diacyl-sn-glycerol + Inositol 1,4,5-trisphosphate; catalysed by 1-phosphatidylinositol 4,5-bisphosphate phosphodiesterase beta-1 (PLCB1); in Cell Membrane

Regulation:
[Guanosine triphosphate:Gαi/o] inhibits (-) Adenylyl cyclase
Ras activates (+) RAF
[Guanosine triphosphate:Gαi/o] activates (+) PI3K
Rho activates (+) Rho-associated protein kinase 1 (ROCK2)
[Guanosine triphosphate:Gαi/o] activates (+) Ras
MEK activates (+) MAPK
RAF activates (+) MEK
[Guanosine triphosphate:Gα12/13] activates (+) Rho
PI3K activates (+) Rac
Rho-associated protein kinase 1 (ROCK2) activates (+) NF-κB
[Guanosine triphosphate:Gαq/11] activates (+) PLC
Calcium activates (+) PKC
1,2-Diacyl-sn-glycerol activates (+) PKC
PKC activates (+) NF-κB
PI3K activates (+) RAC-alpha serine/threonine-protein kinase (AKT1)
Lysophosphatidic acid activates (+) [Lysophosphatidic acid receptor 1:Gα:Guanosine diphosphate:Gβγ]
Rho activates (+) Serum response factor (SRF)
RAC-alpha serine/threonine-protein kinase (AKT1) activates (+) NF-κB
Inositol 1,4,5-trisphosphate activates (+) Inositol 1,4,5-trisphosphate receptor type 1 (ITPR1)

Linked pathways:
Phospholipid Biosynthesis (SMP0000025) via Lysophosphatidic acid

Proteins:
Ras; RAF; MEK; MAPK; Inositol 1,4,5-trisphosphate receptor type 1 (ITPR1, Q7M2U0); 1-phosphatidylinositol 4,5-bisphosphate phosphodiesterase beta-1 (PLCB1, P10894); Guanine nucleotide-binding protein G(I)/G(S)/G(O) subunit gamma-2 (GNG2, Q2KI31); Serum response factor (SRF, E1BJP4); Adenylate cyclase type 1 (ADCY1, P19754); Guanine nucleotide-binding protein G(I)/G(S)/G(T) subunit beta-1 (GNB1, Q3MHF1); Rho-associated protein kinase 2 (ROCK2, Q28021); RAC-alpha serine/threonine-protein kinase (AKT1, Q5ER96); PI3K; NF-κB; Rac; Rho; PLC; PKC; Gα; Gαi/o; Gαq/11; Gα12/13; Adenylyl cyclase

Metabolites:
1,2-diacyl-sn-glycerol; Adenosine triphosphate; Calcium; Guanosine diphosphate; Guanosine triphosphate; Inositol 1,4,5-trisphosphate; Lysophosphatidic acid; Pyrophosphate; Water; cAMP; phosphatidylinositol 4,5-bisphosphate

References:
PMID 3083416, PMID 2414128, PMID 12486123, PMID 2506169, PMID 2499046, PMID 7626050, PMID 2472670, PMID 2022671, PMID 19029295, PMID 2455601, PMID 2211670, PMID 11584008, PMID 2174422, PMID 10724174, PMID 1718748

Pathway: Lysophosphatidic Acid LPA1 Signalling (SMP0108191, PW109233)